Organism: Aegilops tauschii
Source: MapMan bin assignment (PLAZA 5.0)

Genes assigned to this bin (4):
AET2Gv20517400, AET2Gv20614000, AET2Gv20614100, AET6Gv20160900

MapMan bin: Carbohydrate metabolism > oxidative pentose phosphate pathway > non-oxidative phase > ribose 5-phosphate isomerase
Identifier: 3.9.2.1
Parent bin: Carbohydrate metabolism > oxidative pentose phosphate pathway > non-oxidative phase
